Organism: Micromonas commoda
Source: MapMan bin assignment (PLAZA 5.0)

Genes assigned to this bin (1):
- MCO11G261

MapMan bin: Amino acid metabolism > biosynthesis > aspartate family > aspartate-derived amino acids > methionine > salvage pathway > methylthioribose kinase (MTK)
Identifier: 4.1.2.2.6.4.2
Parent bin: Amino acid metabolism > biosynthesis > aspartate family > aspartate-derived amino acids > methionine > salvage pathway
